Organism: Terracoccus luteus. Proteins placed by automatic annotation (unreviewed entries).

Sub-pathway: pyridoxine 5'-phosphate from D-erythrose 4-phosphate
Step 3 of 5: phosphoserine transaminase (EC 2.6.1.52). Genes: serC (DFJ68_2277, A0A495Y104)
  O-phospho-L-serine + 2-oxoglutarate = 3-phosphooxypyruvate + L-glutamate [RHEA:14329]
  4-(phosphooxy)-L-threonine + 2-oxoglutarate = (R)-3-hydroxy-2-oxo-4-phosphooxybutanoate + L-glutamate [RHEA:16573]

Pathway: pyridoxine 5'-phosphate biosynthesis (cofactor biosynthesis) in Terracoccus luteus.
